Glycerophospholipid metabolism in Moorena bouillonii PNG

Class: Membrane lipid metabolism. Proteins placed by automatic annotation (unreviewed entries).

Member: glycerol-3-phosphate dehydrogenase [NAD(P)(+)] (EC 1.1.1.94); glycerol-3-phosphate dehydrogenase (NAD(+)) (EC 1.1.1.8). Genes: gpsA (BJP37_19985, A0A1U7N4S7)
  sn-glycerol 3-phosphate + NAD(+) = dihydroxyacetone phosphate + NADH + H(+) [RHEA:11092]
  sn-glycerol 3-phosphate + NADP(+) = dihydroxyacetone phosphate + NADPH + H(+) [RHEA:11096]
